Pathway: Pyrimidine metabolism - Brucella intermedia
KEGG pathway oin00240
Organism: Brucella intermedia (Prokaryotes > Bacteria > Alphaproteobacteria > Brucella)
The steps and any description are KEGG's general ones. This genome's genes are matched to them by orthology.
Class: Metabolism > Nucleotide metabolism

## Pyrimidine degradation, uracil => beta-alanine, thymine => 3-aminoisobutanoate (module M00046, complete in this genome)
1. Uracil <=> 5,6-Dihydrouracil. 5,6-Dihydrouracil + NAD+ <=> Uracil + NADH + H+ (R00977, EC 1.3.1.1). Catalysed by dihydropyrimidine dehydrogenase (NAD+) subunit PreT: IAR37_04510; dihydropyrimidine dehydrogenase (NAD+) subunit PreA: preA (IAR37_04505).
2. 5,6-Dihydrouracil <=> 3-Ureidopropionate. 5,6-Dihydrouracil + H2O <=> 3-Ureidopropionate (R02269, EC 3.5.2.2). Catalysed by dihydropyrimidinase: hydA (IAR37_04410).
3. 3-Ureidopropionate => beta-Alanine. 3-Ureidopropionate + H2O <=> beta-Alanine + CO2 + Ammonia (R00905, EC 3.5.1.6). Catalysed by beta-ureidopropionase / N-carbamoyl-L-amino-acid hydrolase: IAR37_04415.
4. New starting compound: Thymine <=> (R)-5,6-Dihydrothymine. (R)-5,6-Dihydrothymine + NAD+ <=> Thymine + NADH + H+ (R11026, EC 1.3.1.1). Catalysed by dihydropyrimidine dehydrogenase (NAD+) subunit PreT: IAR37_04510; dihydropyrimidine dehydrogenase (NAD+) subunit PreA: preA.
5. (R)-5,6-Dihydrothymine <=> (R)-3-Ureidoisobutyrate. (R)-5,6-Dihydrothymine + H2O <=> (R)-3-Ureidoisobutyrate (R03055, EC 3.5.2.2). Catalysed by dihydropyrimidinase: hydA.
6. (R)-3-Ureidoisobutyrate => (R)-3-Amino-2-methylpropanoate. (R)-3-Ureidoisobutyrate + H2O <=> (R)-3-Amino-2-methylpropanoate + CO2 + Ammonia (R04666, EC 3.5.1.6). Catalysed by beta-ureidopropionase / N-carbamoyl-L-amino-acid hydrolase: IAR37_04415.

## Pyrimidine deoxyribonucleotide biosynthesis, UDP => dTTP (module M00938, complete in this genome)
1. UDP => dUDP. dUDP + Thioredoxin disulfide + H2O <=> Thioredoxin + UDP (R02018, EC 1.17.4.1). Catalysed by ribonucleoside-diphosphate reductase alpha chain: IAR37_09160, nrdE (IAR37_20330); ribonucleoside-diphosphate reductase beta chain: nrdF (IAR37_20325).
2. dUDP <=> dUTP. ATP + dUDP <=> ADP + dUTP (R02331, EC 2.7.4.6). Catalysed by nucleoside-diphosphate kinase: ndk (IAR37_06590).
3. dUTP => dUMP. dUTP + H2O <=> dUMP + Diphosphate (R02100, EC 3.6.1.23). Catalysed by dUTP diphosphatase: dut (IAR37_13110).
4. dUMP => dTMP. dUMP + 5,10-Methylenetetrahydrofolate <=> Dihydrofolate + dTMP (R02101, EC 2.1.1.45). Catalysed by thymidylate synthase: IAR37_10825.
5. dTMP => dTDP. ATP + dTMP <=> ADP + dTDP (R02094, EC 2.7.4.9). Catalysed by dTMP kinase: IAR37_09430.
6. dTDP <=> dTTP. ATP + dTDP <=> ADP + dTTP (R02093, EC 2.7.4.6). Catalysed by nucleoside-diphosphate kinase: ndk.

## Pyrimidine ribonucleotide biosynthesis, UMP => UDP/UTP,CDP/CTP (module M00052, complete in this genome)
1. UMP <=> UDP. ATP + UMP <=> ADP + UDP (R00158, EC 2.7.4.22). Catalysed by uridylate kinase: IAR37_09665.
2. UDP <=> UTP. ATP + UDP <=> ADP + UTP (R00156, EC 2.7.4.6). Catalysed by nucleoside-diphosphate kinase: ndk.
3. UTP => CTP. ATP + UTP + Ammonia <=> ADP + Orthophosphate + CTP (R00571, EC 6.3.4.2). Catalysed by CTP synthase: IAR37_09545. Alternatively: ATP + UTP + L-Glutamine + H2O <=> ADP + Orthophosphate + CTP + L-Glutamate (R00573, EC 6.3.4.2). Catalysed by CTP synthase: IAR37_09545.
4. CTP <=> CDP. ATP + CDP <=> ADP + CTP (R00570, EC 2.7.4.6). Catalysed by nucleoside-diphosphate kinase: ndk.

## Deoxyribonucleotide biosynthesis, ADP/GDP/CDP/UDP => dATP/dGTP/dCTP/dUTP (module M00053, complete in this genome)
1. ADP => dADP. dADP + Thioredoxin disulfide + H2O <=> Thioredoxin + ADP (R02017, EC 1.17.4.1). Catalysed by ribonucleoside-diphosphate reductase alpha chain: IAR37_09160, nrdE; ribonucleoside-diphosphate reductase beta chain: nrdF.
2. dADP => dATP. ATP + dADP <=> ADP + dATP (R01137, EC 2.7.4.6). Catalysed by nucleoside-diphosphate kinase: ndk.
3. New starting compound: GDP => dGDP. dGDP + Thioredoxin disulfide + H2O <=> GDP + Thioredoxin (R02019, EC 1.17.4.1). Catalysed by ribonucleoside-diphosphate reductase alpha chain: IAR37_09160, nrdE; ribonucleoside-diphosphate reductase beta chain: nrdF.
4. dGDP => dGTP. ATP + dGDP <=> ADP + dGTP (R01857, EC 2.7.4.6). Catalysed by nucleoside-diphosphate kinase: ndk.
5. New starting compound: CDP => dCDP. dCDP + Thioredoxin disulfide + H2O <=> Thioredoxin + CDP (R02024, EC 1.17.4.1). Catalysed by ribonucleoside-diphosphate reductase alpha chain: IAR37_09160, nrdE; ribonucleoside-diphosphate reductase beta chain: nrdF.
6. dCDP <=> dCTP. ATP + dCDP <=> ADP + dCTP (R02326, EC 2.7.4.6). Catalysed by nucleoside-diphosphate kinase: ndk.
7. New starting compound: UDP => dUDP. Reaction R02018 (IAR37_09160, nrdE, nrdF), as in step 1 of module M00938.
8. dUDP <=> dUTP. Reaction R02331 (ndk), as in step 2 of module M00938.

## De novo pyrimidine biosynthesis, glutamine (+ PRPP) => UMP (module M00051, partly present)
1. L-Glutamine => Carbamoyl phosphate. 2 ATP + L-Glutamine + HCO3- + H2O <=> 2 ADP + Orthophosphate + L-Glutamate + Carbamoyl phosphate (R00575, EC 6.3.5.5). Catalysed by carbamoyl-phosphate synthase large subunit: carB (IAR37_11305); carbamoyl-phosphate synthase small subunit: carA (IAR37_11275).
2. Carbamoyl phosphate => N-Carbamoyl-L-aspartate. Carbamoyl phosphate + L-Aspartate <=> Orthophosphate + N-Carbamoyl-L-aspartate (R01397, EC 2.1.3.2). Catalysed by aspartate carbamoyltransferase catalytic subunit: IAR37_17935.
3. N-Carbamoyl-L-aspartate <=> (S)-Dihydroorotate. (S)-Dihydroorotate + H2O <=> N-Carbamoyl-L-aspartate (R01993, EC 3.5.2.3). Catalysed by dihydroorotase: IAR37_06455, IAR37_13490, IAR37_17930.
4. (S)-Dihydroorotate <=> Orotate. (S)-Dihydroorotate + Quinone <=> Orotate + Hydroquinone (R01868, EC 1.3.5.2). Catalysed by dihydroorotate dehydrogenase: IAR37_04700.
5. Orotate + 5-Phospho-alpha-D-ribose 1-diphosphate <=> Orotidine 5'-phosphate. Orotidine 5'-phosphate + Diphosphate <=> Orotate + 5-Phospho-alpha-D-ribose 1-diphosphate (R01870, EC 2.4.2.10). Catalysed by orotate phosphoribosyltransferase: IAR37_06385.
6. Orotidine 5'-phosphate => UMP. Orotidine 5'-phosphate <=> UMP + CO2 (R00965, EC 4.1.1.23). Catalysed by orotidine-5'-phosphate decarboxylase: pyrF (IAR37_02345).

## Further reactions
* Uracil => UMP. UMP + Diphosphate <=> Uracil + 5-Phospho-alpha-D-ribose 1-diphosphate (R00966, EC 2.4.2.9). Catalysed by uracil phosphoribosyltransferase: upp (IAR37_12845).
* UMP => Uridine. UMP + H2O <=> Uridine + Orthophosphate (R00963, EC 3.1.3.5). Catalysed by 5'/3'-nucleotidase: surE (IAR37_07830), surE (IAR37_22530).
* dUMP => dUDP. ATP + dUMP <=> ADP + dUDP (R02098, EC 2.7.4.9). Catalysed by dTMP kinase: IAR37_09430.
* dUMP => Deoxyuridine. dUMP + H2O <=> Deoxyuridine + Orthophosphate (R02102, EC 3.1.3.5, 3.1.3.89). Catalysed by 5'/3'-nucleotidase: surE; 5'-nucleotidase: IAR37_06445, IAR37_16645.
* dTMP => Thymidine. dTMP + H2O <=> Thymidine + Orthophosphate (R01569, EC 3.1.3.5, 3.1.3.89). Catalysed by 5'/3'-nucleotidase: surE; 5'-nucleotidase: IAR37_06445, IAR37_16645.
* dTTP => dTMP. dTTP + H2O <=> dTMP + Diphosphate (R11323, EC 3.6.1.9, 3.6.1.-). Catalysed by nucleoside triphosphate diphosphatase: mazG (IAR37_09060); nucleoside triphosphate pyrophosphatase: IAR37_02000, IAR37_04310.
* UTP => UMP. UTP + H2O <=> UMP + Diphosphate (R00662, EC 3.6.1.9, 3.6.1.-). Catalysed by nucleoside triphosphate diphosphatase: mazG; nucleoside triphosphate pyrophosphatase: IAR37_02000, IAR37_04310.
* UTP => 3',5'-Cyclic UMP. UTP <=> 3',5'-Cyclic UMP + Diphosphate (R12998, EC 4.6.1.26). Catalysed by uridylate cyclase: IAR37_11935.
* CTP => CMP. CTP + H2O <=> CMP + Diphosphate (R00515, EC 3.6.1.9, 3.6.1.-). Catalysed by nucleoside triphosphate diphosphatase: mazG; nucleoside triphosphate pyrophosphatase: IAR37_02000, IAR37_04310.
* Cytosine => Uracil. Cytosine + H2O <=> Uracil + Ammonia (R00974, EC 3.5.4.1). Catalysed by cytosine/creatinine deaminase: IAR37_16960, IAR37_19630.
* CMP => Cytidine. CMP + H2O <=> Cytidine + Orthophosphate (R00511, EC 3.1.3.5). Catalysed by 5'/3'-nucleotidase: surE.
* CMP <=> CDP. ATP + CMP <=> ADP + CDP (R00512, EC 2.7.4.25). Catalysed by CMP/dCMP kinase: IAR37_02830.
* dCMP => Deoxycytidine. dCMP + H2O <=> Deoxycytidine + Orthophosphate (R01664, EC 3.1.3.5, 3.1.3.89). Catalysed by 5'/3'-nucleotidase: surE; 5'-nucleotidase: IAR37_06445, IAR37_16645.
* dCMP <=> dCDP. ATP + dCMP <=> ADP + dCDP (R01665, EC 2.7.4.25). Catalysed by CMP/dCMP kinase: IAR37_02830.
* 2'-Deoxy-5-hydroxymethylcytidine-5'-diphosphate => 2'-Deoxy-5-hydroxymethylcytidine-5'-triphosphate. 2'-Deoxy-5-hydroxymethylcytidine-5'-diphosphate + ATP <=> 2'-Deoxy-5-hydroxymethylcytidine-5'-triphosphate + ADP (R00139, EC 2.7.4.6). Catalysed by nucleoside-diphosphate kinase: ndk.
* dCTP => dUTP. dCTP + H2O <=> dUTP + Ammonia (R02325, EC 3.5.4.13). Catalysed by dCTP deaminase: IAR37_04675.
* 5-Methylcytosine => Thymine. 5-Methylcytosine + H2O <=> Thymine + Ammonia (R01411, EC 3.5.4.1). Catalysed by cytosine/creatinine deaminase: IAR37_16960, IAR37_19630.
* 2',3'-Cyclic UMP => 3'-UMP. 2',3'-Cyclic UMP + H2O <=> 3'-UMP (R03538, EC 3.1.4.16). Catalysed by 2',3'-cyclic-nucleotide 2'-phosphodiesterase: IAR37_00265.
* 3'-UMP => Uridine. 3'-UMP + H2O <=> Uridine + Orthophosphate (R01877, EC 3.1.3.6). Catalysed by 5'/3'-nucleotidase: surE.
* 2',3'-Cyclic CMP => 3'-CMP. 2',3'-Cyclic CMP + H2O <=> 3'-CMP (R03929, EC 3.1.4.16). Catalysed by 2',3'-cyclic-nucleotide 2'-phosphodiesterase: IAR37_00265.
* 3'-CMP => Cytidine. 3'-CMP + H2O <=> Cytidine + Orthophosphate (R02370, EC 3.1.3.6). Catalysed by 5'/3'-nucleotidase: surE.

## Modules complete in this genome
* Pyrimidine degradation, uracil => beta-alanine, thymine => 3-aminoisobutanoate (M00046)
* Pyrimidine ribonucleotide biosynthesis, UMP => UDP/UTP,CDP/CTP (M00052)
* Deoxyribonucleotide biosynthesis, ADP/GDP/CDP/UDP => dATP/dGTP/dCTP/dUTP (M00053)
* Pyrimidine deoxyribonucleotide biosynthesis, UDP => dTTP (M00938)
